Menaquinone biosynthesis in Pseudomonas rhizosphaerae

Class: Quinol/quinone metabolism. Proteins placed by automatic annotation (unreviewed entries).

Sub-pathway: menaquinol from 1,4-dihydroxy-2-naphthoate
Step 2 of 2: demethylmenaquinone methyltransferase (EC 2.1.1.163); 2-methoxy-6-polyprenyl-1,4-benzoquinol methylase (EC 2.1.1.201). Genes: ubiE (LT40_14560, A0A089YYH6)
  a 2-demethylmenaquinol + S-adenosyl-L-methionine = a menaquinol + S-adenosyl-L-homocysteine + H(+) [RHEA:42640]
  a 2-methoxy-6-(all-trans-polyprenyl)benzene-1,4-diol + S-adenosyl-L-methionine = a 5-methoxy-2-methyl-3-(all-trans-polyprenyl)benzene-1,4-diol + S-adenosyl-L-homocysteine + H(+) [RHEA:28286]
